Pag.B05G002651.9.v3.1
Organism: Populus alba x Populus glandulosa

Ligands in cell-cell communication lists:
- Pag.A02G001893.2.v3.1: listed by PlantPhoneDB; from orthologs
- Pag.A02G001893.4.v3.1: listed by PlantPhoneDB; from orthologs